Organism: Saccharum spontaneum

Inferred computationally, by protein orthology, from the curated rice pathway; names of forms and residue numbers follow that pathway's proteins.

Steps (the source gives no order):

Step 1. isopentenyl-diphosphate delta-isomerase
Inputs: IPPP
Outputs: DMAPP
Location: plastid stroma
Catalyst: isopentenyl-diphosphate delta-isomerase, isopentenyl-diphosphate delta-isomerase activity (EC 5.3.3.2)
Where:
  IPPP = isopentenyl diphosphate(3-)
  DMAPP = prenyl diphosphate
  isopentenyl-diphosphate delta-isomerase = any of Homologues of hydrolase (LOC_OS07G36190.1), Homologues of hydrolase (LOC_OS05G34180.1)
  Homologues of hydrolase (LOC_OS07G36190.1) = any of Sspon.02G0006000-1A, Sspon.02G0006000-3D, Sspon.02G0006000-2C
  Homologues of hydrolase (LOC_OS05G34180.1) = any of Sspon.07G0007940-1A, Sspon.07G0007940-2B
Follows, from another pathway: 1-hydroxy-2-methyl-2-(E)-butenyl 4-diphosphate+NAD(P)H+H+->delta3-isopentenyl-PP+NAD(P)++H2O

Step 2. a trans-polyisoprenyln-PP+delta3-isopentenyl-PP->a trans-polyisoprenyln-PP+diphosphate
Inputs: a trans-polyisoprenyln-PP + IPPP
Outputs: a trans-polyisoprenyln-PP + PPi
Location: plastid stroma
Catalyst: polyprenyl synthetase, transferase activity, transferring alkyl or aryl (other than methyl) groups (EC 2.5, 2.5.1)
Where:
  polyprenyl synthetase = any of Sspon.07G0001290-1A, Sspon.07G0030070-1C

Step 3. di-trans,poly-cis-decaprenylcistransferase
Inputs: a cis,trans-polyisoprenyln-PP + IPPP
Outputs: a cis,trans-polyisoprenyln-PP + PPi
Location: plastid stroma
Catalyst: Sspon.08G0023170-2D, transferase activity, transferring alkyl or aryl (other than methyl) groups (EC 2.5, 2.5.1)

Members (8): Sspon.02G0006000-1A, Sspon.02G0006000-2C, Sspon.02G0006000-3D, Sspon.07G0001290-1A, Sspon.07G0007940-1A, Sspon.07G0007940-2B, Sspon.07G0030070-1C, Sspon.08G0023170-2D

Name of the pathway: Polyisoprenoid biosynthesis
Plant Reactome R-SSP-1119367; GO: isoprenoid biosynthetic process (GO:0008299)

Part of: Secondary metabolism